Pentose phosphate pathway in Paenibacillus sanguinis 2301083 DSM 16941
Subsystem of EMBL GEMs Paenibacillus sanguinis 2301083 DSM 16941, a genome-scale metabolic model of Paenibacillus sanguinis 2301083 DSM 16941. It holds 13 reactions and 15 genes.
The model file names no subsystems; reactions are grouped by the subsystem or pathway that their identifiers have in BiGG, VMH, KEGG or MetaCyc, so a group may be only a fragment of its pathway.

reaction | equation | compartment | EC | gene rule | PMID
Glucose 6-phosphate dehydrogenase | D-Glucose 6-phosphate + Nicotinamide adenine dinucleotide phosphate <-> 6-phospho-D-glucono-1,5-lactone + H+ + Nicotinamide adenine dinucleotide phosphate - reduced | cytosol | 1.1.1.49 | WP_018752117.1 | -
6-phosphogluconolactonase | 6-phospho-D-glucono-1,5-lactone + H2O -> 6-Phospho-D-gluconate + H+ | cytosol | 3.1.1.31 | WP_018750803.1 | -
6-phosphogluconate dehydratase | 6-Phospho-D-gluconate -> 2-Dehydro-3-deoxy-D-gluconate 6-phosphate + H2O | cytosol | 4.2.1.12 | WP_018752240.1 | -
2-dehydro-3-deoxy-phosphogluconate aldolase | 2-Dehydro-3-deoxy-D-gluconate 6-phosphate -> Glyceraldehyde 3-phosphate + Pyruvate | cytosol | 4.1.2.55 | WP_018750621.1 or WP_018752701.1 | -
Transaldolase | Glyceraldehyde 3-phosphate + Sedoheptulose 7-phosphate <-> D-Erythrose 4-phosphate + D-Fructose 6-phosphate | cytosol | 2.2.1.2 | WP_018753013.1 | -
Sedoheptulose 1,7-bisphosphate D-glyceraldehyde-3-phosphate-lyase | Sedoheptulose 1,7-bisphosphate <-> Dihydroxyacetone phosphate + D-Erythrose 4-phosphate | cytosol | 4.1.2.13 | WP_018751953.1 | -
Transketolase | D-Erythrose 4-phosphate + D-Xylulose 5-phosphate <-> D-Fructose 6-phosphate + Glyceraldehyde 3-phosphate | cytosol | 2.2.1.1 | WP_018752956.1 | -
Transketolase | Alpha-D-Ribose 5-phosphate + D-Xylulose 5-phosphate <-> Glyceraldehyde 3-phosphate + Sedoheptulose 7-phosphate | cytosol | 2.2.1.1 | WP_018752956.1 | -
Phosphofructokinase (s7p) | ATP + Sedoheptulose 7-phosphate -> ADP + H+ + Sedoheptulose 1,7-bisphosphate | cytosol | 2.7.1.11 | WP_018750475.1 | -
Phosphogluconate dehydrogenase | 6-Phospho-D-gluconate + Nicotinamide adenine dinucleotide phosphate -> CO2 + Nicotinamide adenine dinucleotide phosphate - reduced + D-Ribulose 5-phosphate | cytosol | 1.1.1.44 | WP_018751616.1 or WP_018754103.1 | -
Ribulose 5-phosphate 3-epimerase | D-Ribulose 5-phosphate <-> D-Xylulose 5-phosphate | cytosol | 5.1.3.1 | WP_018751566.1 or WP_018751745.1 | -
Ribose-5-phosphate isomerase | Alpha-D-Ribose 5-phosphate <-> D-Ribulose 5-phosphate | cytosol | 5.3.1.6 | WP_018750808.1 | -
Glucose 6 phosphate isomerase | D-Glucose 6-phosphate <-> Beta D glucose 6 phosphate | cytosol | 5.3.1.9 | WP_018752961.1 | -

Genes: WP_018750621.1, WP_018752701.1, WP_018752240.1, WP_018751953.1, WP_018752117.1, WP_018752961.1, WP_018751616.1, WP_018754103.1, WP_018750475.1, WP_018750803.1, WP_018751566.1, WP_018751745.1, WP_018750808.1, WP_018753013.1, WP_018752956.1